Organism: Mucilaginibacter gotjawali. Proteins placed by automatic annotation (unreviewed entries).

Sub-pathway: formate from pyruvate
Step 1 of 1: formate C-acetyltransferase (EC 2.3.1.54). Genes: pflB (MgSA37_02428, A0A0X8X1X0)
  formate + acetyl-CoA = pyruvate + CoA [RHEA:11844]

Not placed at a step:
Other members. Genes: FHS11_000393 (A0A839SBG4)

Pathway: pyruvate fermentation (fermentation) in Mucilaginibacter gotjawali.
